MapMan bin: RNA processing > organelle machinery > pre-mRNA splicing > mitochondrial RNA splicing > group-II intron splicing > splicing factor (mCSF)
Species: Solanum lycopersicum
Database: MapMan bin assignment (PLAZA 5.0)
Identifier: 16.11.4.2.1.8
Parent bin: RNA processing > organelle machinery > pre-mRNA splicing > mitochondrial RNA splicing > group-II intron splicing

Genes assigned to this bin (2):
- LOC101267448 (CRS2-associated factor 1)
- Solyc07g064490.4
